One subsystem of AGORA2 Eggerthella sinensis DSM 16107, a genome-scale metabolic model of Eggerthella sinensis DSM 16107, version 2.01: 6 reactions.

- Carbon dioxide + Coenzyme A + Reduced ferredoxin + Methylcorrinoid iron sulfur protein => Acetyl-CoA + Corrinoid Iron sulfur protein + Oxidized ferredoxin + Water + proton in the cytosol. CODH/Acetyl-CoA synthase (Wood-Ljundahl) (EC 2.3.1.169), no gene assigned.
- 5-Methyltetrahydrofolate + Corrinoid Iron sulfur protein <=> Methylcorrinoid iron sulfur protein + 5,6,7,8-Tetrahydrofolate in the cytosol. Methyltetrahydrofolate:corrinoid/iron-sulfur protein methyltransferase (MeTr) (EC 2.1.1.258), no gene assigned.
- Carbon dioxide + Reduced ferredoxin <=> Oxidized ferredoxin + Formate + proton in the cytosol. Formate Dehydrogenase(Ferredoxin dependent), no gene assigned.
- Reduced ferredoxin + proton + Nicotinamide adenine dinucleotide phosphate - reduced <=> Oxidized ferredoxin + 2 Hydrogen + Nicotinamide adenine dinucleotide phosphate in the cytosol. Ferredoxin NADPH linked hydrogenase, no gene assigned.
- Reduced ferredoxin + proton + Nicotinamide adenine dinucleotide - reduced <=> Oxidized ferredoxin + 2 Hydrogen + Nicotinamide adenine dinucleotide in the cytosol. Ferredoxin NADH linked hydrogenase, no gene assigned.
- Oxidized ferredoxin + 3 proton + 5,10-Methylenetetrahydrofolate + 2 Nicotinamide adenine dinucleotide - reduced <=> 5-Methyltetrahydrofolate + Reduced ferredoxin + 2 Nicotinamide adenine dinucleotide in the cytosol. 5,10-methylenetetrahydrofolate reductase (Ferredoxin) Electron bifurcating (EC 1.5.7.1), no gene assigned.

Subsystem: Wood-Ljungdahl Pathway